Nucleotide metabolism > purines > catabolism > NSH1-NSH2 nucleoside hydrolase heterodimer > component NSH1
Phyllostachys edulis, MapMan bin assignment (PLAZA 5.0)

Identifier: 6.1.5.3.1
Parent bin: Nucleotide metabolism > purines > catabolism > NSH1-NSH2 nucleoside hydrolase heterodimer

Genes assigned to this bin (4):
PH02Gene33220, PH02Gene34488, PH02Gene37632, PH02Gene44392
